Thiamine diphosphate biosynthesis in Spizaetus tyrannus

Class: Cofactor biosynthesis. Proteins placed by automatic annotation (unreviewed entries).

Sub-pathway: thiamine diphosphate from thiamine
Step 1 of 1. Genes: Tpk1 (SPITYR_R08925, A0A7L0CJK8)
  thiamine + UTP = thiamine diphosphate + UMP + H(+) [RHEA:79423]
